MapMan bin: RNA biosynthesis > RNA polymerase III-dependent transcription > TFIIIc transcription factor complex > component TFC7/Tau55
Species: Allium sativum
Database: MapMan bin assignment (PLAZA 5.0)
Identifier: 15.4.4.5
Parent bin: RNA biosynthesis > RNA polymerase III-dependent transcription > TFIIIc transcription factor complex

Genes assigned to this bin (1):
- Asa7G06633
